Organism: Phoenix dactylifera. Proteins placed by automatic annotation (unreviewed entries).

Sub-pathway: malonyl-CoA from acetyl-CoA
Step 1 of 1: biotin carboxylase (EC 6.3.4.14). Genes: LOC103713133 (A0A8B7CFG8), LOC103715544 (A0A8B7CKZ1)
  N(6)-biotinyl-L-lysyl-[protein] + hydrogencarbonate + ATP = N(6)-carboxybiotinyl-L-lysyl-[protein] + ADP + phosphate + H(+) [RHEA:13501]
Step 1 of 1: biotin carboxylase (EC 6.3.4.14); acetyl-CoA carboxylase (EC 6.4.1.2). Genes: LOC103717213 (A0A8B9AEG4)
  N(6)-biotinyl-L-lysyl-[protein] + hydrogencarbonate + ATP = N(6)-carboxybiotinyl-L-lysyl-[protein] + ADP + phosphate + H(+) [RHEA:13501]
  hydrogencarbonate + acetyl-CoA + ATP = malonyl-CoA + ADP + phosphate + H(+) [RHEA:11308]
Step 1 of 1: acetyl-CoA carboxytransferase (EC 2.1.3.15). Genes: accD (PhdaC_p030, D4PBC0), LOC103713725 (A0A8B7CGP6), LOC103719410 (A0A8B7CUJ9), LOC103698436 (A0A8B8ZJD0)
  N(6)-carboxybiotinyl-L-lysyl-[protein] + acetyl-CoA = N(6)-biotinyl-L-lysyl-[protein] + malonyl-CoA [RHEA:54728]

Pathway: malonyl-CoA biosynthesis (lipid metabolism) in Phoenix dactylifera.
